Organism: Sulfurisoma sediminicola. Proteins placed by automatic annotation (unreviewed entries).

Sub-pathway: isocitrate from oxaloacetate
Step 1 of 2: citrate synthase (unknown stereospecificity) (EC 2.3.3.16); citrate (Si)-synthase (EC 2.3.3.1). Genes: DFR35_1667 (A0A497XDG8)
  oxaloacetate + acetyl-CoA + H2O = citrate + CoA + H(+) [RHEA:16845]
Step 2 of 2: aconitate hydratase (EC 4.2.1.3); 2-methylisocitrate dehydratase (EC 4.2.1.99). Genes: DFR35_1676 (A0A497XDH0)
  citrate = D-threo-isocitrate [RHEA:10336]
  (2S,3R)-3-hydroxybutane-1,2,3-tricarboxylate = 2-methyl-cis-aconitate + H2O [RHEA:17941]

Sub-pathway: succinate from succinyl-CoA (ligase route)
Step 1 of 1: succinate--CoA ligase (ADP-forming) (EC 6.2.1.5); succinate--CoA ligase (GDP-forming) (EC 6.2.1.4). Genes: sucC (DFR35_2321, A0A497XBJ0), sucD (DFR35_2320, A0A497XBP2)
  succinate + ATP + CoA = succinyl-CoA + ADP + phosphate [RHEA:17661]
  GTP + succinate + CoA = succinyl-CoA + GDP + phosphate [RHEA:22120]

Sub-pathway: fumarate from succinate (eukaryal route)
Step 1 of 1: succinate dehydrogenase (EC 1.3.5.1). Genes: DFR35_1670 (A0A497XE70)
  a quinone + succinate = fumarate + a quinol [RHEA:40523]

Sub-pathway: (S)-malate from fumarate
Step 1 of 1: fumarate hydratase (EC 4.2.1.2). Genes: fumC (DFR35_1267, A0A497XD83)
  (S)-malate = fumarate + H2O [RHEA:12460]

Not placed at a step:
Other members. Genes: DFR35_1671 (A0A497XEQ1)

Pathway: tricarboxylic acid cycle (carbohydrate metabolism) in Sulfurisoma sediminicola.
